Pentose phosphate pathway - Shewanella piezotolerans
KEGG pathway swp00030
Organism: Shewanella piezotolerans (Prokaryotes > Bacteria > other Gammaproteobacteria > Shewanella)
Derived from the reference map by orthology, which does not show that the pathway is active here.
Class: Metabolism > Carbohydrate metabolism

The pentose phosphate pathway is a process of glucose turnover that produces NADPH as reducing equivalents and pentoses as essential parts of nucleotides. There are two different phases in the pathway. One is irreversible oxidative phase in which glucose-6P is converted to ribulose-5P by oxidative decarboxylation, and NADPH is generated. The other is reversible non-oxidative phase in which phosphorylated sugars are interconverted to generate xylulose-5P, ribulose-5P, and ribose-5P. Phosphoribosyl pyrophosphate (PRPP) formed from ribose-5P is an activated compound used in the biosynthesis of histidine and purine/pyrimidine nucleotides. This pathway map also shows the Entner-Doudoroff pathway where 6-P-gluconate is dehydrated and then cleaved into pyruvate and glyceraldehyde-3P.

Pentose phosphate pathway (Pentose phosphate cycle) (module M00004, complete in this genome):
1. beta-D-Glucose 6-phosphate => D-Glucono-1,5-lactone 6-phosphate. beta-D-Glucose 6-phosphate + NADP+ <=> D-Glucono-1,5-lactone 6-phosphate + NADPH + H+ (R02736, EC 1.1.1.363, 1.1.1.49). Catalysed by glucose-6-phosphate 1-dehydrogenase: swp_2390. Alternatively: beta-D-Glucose 6-phosphate + NAD+ <=> D-Glucono-1,5-lactone 6-phosphate + NADH + H+ (R10907, EC 1.1.1.363). Catalysed by glucose-6-phosphate 1-dehydrogenase: swp_2390.
2. D-Glucono-1,5-lactone 6-phosphate => 6-Phospho-D-gluconate. D-Glucono-1,5-lactone 6-phosphate + H2O <=> 6-Phospho-D-gluconate (R02035, EC 3.1.1.31). Catalysed by 6-phosphogluconolactonase: swp_2391.
3. 6-Phospho-D-gluconate => D-Ribulose 5-phosphate. 6-Phospho-D-gluconate + NADP+ <=> D-Ribulose 5-phosphate + CO2 + NADPH + H+ (R01528, EC 1.1.1.44). Catalysed by 6-phosphogluconate dehydrogenase: swp_3432. Alternatively: 6-Phospho-D-gluconate + NAD+ <=> D-Ribulose 5-phosphate + CO2 + NADH + H+ (R10221, EC 1.1.1.343). Catalysed by 6-phosphogluconate dehydrogenase: swp_3432.
4. D-Ribulose 5-phosphate <=> D-Xylulose 5-phosphate (R01529, EC 5.1.3.1). Catalysed by ribulose-phosphate 3-epimerase: swp_2072.
5. From the product of step 3: D-Ribulose 5-phosphate <=> D-Ribose 5-phosphate. D-Ribose 5-phosphate <=> D-Ribulose 5-phosphate (R01056, EC 5.3.1.6). Catalysed by ribose 5-phosphate isomerase A: swp_0861.
6. D-Ribose 5-phosphate + D-Xylulose 5-phosphate <=> Sedoheptulose 7-phosphate + D-Glyceraldehyde 3-phosphate. Sedoheptulose 7-phosphate + D-Glyceraldehyde 3-phosphate <=> D-Ribose 5-phosphate + D-Xylulose 5-phosphate (R01641, EC 2.2.1.1). Catalysed by transketolase: swp_4244.
7. Sedoheptulose 7-phosphate + D-Glyceraldehyde 3-phosphate <=> D-Erythrose 4-phosphate + D-Fructose 6-phosphate (R08575, EC 2.2.1.2). Catalysed by transaldolase: swp_3741.
8. D-Erythrose 4-phosphate + D-Xylulose 5-phosphate <=> D-Fructose 6-phosphate + D-Glyceraldehyde 3-phosphate. D-Fructose 6-phosphate + D-Glyceraldehyde 3-phosphate <=> D-Erythrose 4-phosphate + D-Xylulose 5-phosphate (R01067, EC 2.2.1.1). Catalysed by transketolase: swp_4244.
9. D-Fructose 6-phosphate <=> alpha-D-Glucose 6-phosphate. alpha-D-Glucose 6-phosphate <=> D-Fructose 6-phosphate (R13199, EC 5.3.1.9). Catalysed by glucose-6-phosphate isomerase: swp_3742.
10. alpha-D-Glucose 6-phosphate <=> beta-D-Glucose 6-phosphate (R02739, EC 5.3.1.9). Catalysed by glucose-6-phosphate isomerase: swp_3742.

Entner-Doudoroff pathway, glucose-6P => glyceraldehyde-3P + pyruvate (module M00008, complete in this genome):
1. beta-D-Glucose 6-phosphate => D-Glucono-1,5-lactone 6-phosphate. Reaction R02736 (swp_2390), as in step 1 of module M00004.
2. D-Glucono-1,5-lactone 6-phosphate => 6-Phospho-D-gluconate. Reaction R02035 (swp_2391), as in step 2 of module M00004.
3. 6-Phospho-D-gluconate => 2-Dehydro-3-deoxy-6-phospho-D-gluconate. 6-Phospho-D-gluconate <=> 2-Dehydro-3-deoxy-6-phospho-D-gluconate + H2O (R02036, EC 4.2.1.12). Catalysed by phosphogluconate dehydratase: swp_2392.
4. 2-Dehydro-3-deoxy-6-phospho-D-gluconate <=> D-Glyceraldehyde 3-phosphate + Pyruvate (R05605, EC 4.1.2.14). Catalysed by 2-dehydro-3-deoxyphosphogluconate aldolase / (4S)-4-hydroxy-2-oxoglutarate aldolase: swp_2393.

Further reactions:
- D-Fructose 1,6-bisphosphate <=> D-Glyceraldehyde 3-phosphate. D-Fructose 1,6-bisphosphate <=> Glycerone phosphate + D-Glyceraldehyde 3-phosphate (R01068, EC 4.1.2.13). Catalysed by fructose-bisphosphate aldolase, class II: swp_4241.
- D-Ribose 5-phosphate <=> 5-Phospho-alpha-D-ribose 1-diphosphate. ATP + D-Ribose 5-phosphate <=> AMP + 5-Phospho-alpha-D-ribose 1-diphosphate (R01049, EC 2.7.6.1). Catalysed by ribose-phosphate pyrophosphokinase: swp_3897.
- D-Xylulose 5-phosphate => D-Glyceraldehyde 3-phosphate. D-Xylulose 5-phosphate + Orthophosphate <=> Acetyl phosphate + D-Glyceraldehyde 3-phosphate + H2O (R01621, EC 4.1.2.9). Catalysed by xylulose-5-phosphate/fructose-6-phosphate phosphoketolase: swp_3738.
- D-Fructose 1,6-bisphosphate => D-Fructose 6-phosphate. D-Fructose 1,6-bisphosphate + H2O <=> D-Fructose 6-phosphate + Orthophosphate (R00762, EC 3.1.3.11). Catalysed by fructose-1,6-bisphosphatase I: swp_4349.
- alpha-D-Glucose 6-phosphate <=> beta-D-Fructose 6-phosphate (R02740, EC 5.3.1.9). Catalysed by glucose-6-phosphate isomerase: swp_3742.
- D-Gluconic acid => 6-Phospho-D-gluconate. ATP + D-Gluconic acid <=> ADP + 6-Phospho-D-gluconate (R01737, EC 2.7.1.12). Catalysed by gluconokinase: swp_4296.
- D-Ribose <=> D-Ribose 5-phosphate. ATP + D-Ribose <=> ADP + D-Ribose 5-phosphate (R01051, EC 2.7.1.15). Catalysed by ribokinase: swp_3807.
- alpha-D-Ribose 1-phosphate <=> D-Ribose 5-phosphate (R01057, EC 5.4.2.2, 5.4.2.7). Catalysed by phosphoglucomutase: swp_2609; phosphopentomutase: swp_1231.
- 2-Deoxy-D-ribose 1-phosphate <=> 2-Deoxy-D-ribose 5-phosphate (R02749, EC 5.4.2.7). Catalysed by phosphopentomutase: swp_1231.
- 2-Deoxy-D-ribose 5-phosphate <=> D-Glyceraldehyde 3-phosphate. 2-Deoxy-D-ribose 5-phosphate <=> D-Glyceraldehyde 3-phosphate + Acetaldehyde (R01066, EC 4.1.2.4). Catalysed by deoxyribose-phosphate aldolase: swp_1229.
- Deoxyribose <=> 2-Deoxy-D-ribose 5-phosphate. 2-Deoxy-D-ribose 5-phosphate + ADP <=> Deoxyribose + ATP (R02750, EC 2.7.1.15). Catalysed by ribokinase: swp_3807.

Modules complete in this genome:
- Pentose phosphate pathway (Pentose phosphate cycle) (M00004)
- PRPP biosynthesis, ribose-5P => PRPP (M00005)
- Pentose phosphate pathway, oxidative phase, glucose-6P => ribulose-5P (M00006)
- Pentose phosphate pathway, non-oxidative phase, fructose-6P => ribose-5P (M00007)
- Entner-Doudoroff pathway, glucose-6P => glyceraldehyde-3P + pyruvate (M00008)
